Organism: Aphanomyces invadans. Proteins placed by automatic annotation (unreviewed entries).

Other members. Genes: DYB32_010508 (A0A3R6V2M6)

Pathway: dimethylallyl diphosphate biosynthesis (isoprenoid biosynthesis) in Aphanomyces invadans.
